Organism: Mus musculus (translated from human by orthology)

Regulation collected from pathway and interaction resources:
Ttn (Titin) acts on [this gene product] [DOMINO, HINT, HPRD, IntAct, Lit-BM-17, PhosphoPoint, SPIKE; PMID 12482578, 16902413, 11851340]
Gsk3b (Glycogen synthase kinase-3 beta) inhibits [this gene product] [SIGNOR; PMID 21798082]
Foxp3 (Forkhead box protein P3) regulates transcription of [this gene product] [HTRIdb; PMID 20554955]
Binding partners, no direction known: Abi1 [HPRD, SPIKE; PMID 15048123]; Actn4 [HPRD, SPIKE; PMID 11882289, 16713569]; Apc [SPIKE; PMID 20936779]; Capza1 [DOMINO, SPIKE; PMID 16902413]; Klhl40 [HINT, Lit-BM-17; PMID 24960163, 30986853]; Klhl41 [HINT, Lit-BM-17; PMID 30986853, 23414517]; Mypn [BioGRID, DOMINO, HINT, HPRD, Lit-BM-17; PMID 12482578, 11309420]; Sos1 [DOMINO, IntAct, Lit-BM-17; PMID 12482578]; Svil [HPRD, Lit-BM-17; PMID 18639526]; Trim63 [HINT, Lit-BM-17, SPIKE; PMID 15967462, 18157088]; Xirp2 [IntAct, Lit-BM-17; PMID 23985323]

Target: Neb
Identifier: A0A1B0GSF5